Organism: Salvia bowleyana
Source: MapMan bin assignment (PLAZA 5.0)

Genes assigned to this bin (2):
- SalBow4G1184
- SalBow4G1264

MapMan bin: RNA processing > organelle machinery > RNA modification > C-to-U RNA editing > PPR-type RNA editing factor activities > RNA editing factor (ECD1)
Identifier: 16.11.3.3.4.55
Parent bin: RNA processing > organelle machinery > RNA modification > C-to-U RNA editing > PPR-type RNA editing factor activities
